One subsystem of 2070688.3 (emmamglass/ProbioticsAndWomensHealth), a genome-scale metabolic model of Rubneribacter badeniensis: 26 reactions and 43 genes.
The model file names no subsystems; reactions are grouped by the subsystem or pathway that their identifiers have in BiGG, VMH, KEGG or MetaCyc, so a group may be only a fragment of its pathway.
Identifiers like tphg:FUT81_06700 are KEGG genes, often of other species, which seem to stand in for this genome's matching genes.

1. HPROa, EC 1.5.1.2
   trans-4-Hydroxy-L-proline + NAD <=> 3-Hydroxy-L-1-pyrroline-5-carboxylate + NADH + 2 H+  (cytosol)
   Genes: tphg:FUT81_06700 or ele:Elen_2285

2. L-hydroxyproline dehydrogenase (NADP), EC 1.5.1.2
   NADP + trans-4-Hydroxy-L-proline <=> NADPH + 2 H+ + 3-Hydroxy-L-1-pyrroline-5-carboxylate  (cytosol)
   Genes: tphg:FUT81_06700 or ele:Elen_2285

3. 4-Guanidinobutanamide amidohydrolase, EC 3.5.1.4
   4-Guanidinobutanamide + H2O => 4-Guanidinobutanoate + NH3  (cytosol)
   Genes: ele:Elen_2928 or ele:Elen_2995 or lagg:B0E33_10030

4. L-Arginine:4-Aminobutanoate Amidinotransferase, EC 2.1.4.1
   L-Arginine + GABA <=> 4-Guanidinobutanoate + Ornithine  (cytosol)
   Genes: eyy:EGYY_01720

5. 2-N-acetyl-L-ornithine:L-glutamate N-acetyltransferase, EC 2.3.1.35
   N-Acetylornithine + L-Glutamate <=> Ornithine + N-Acetyl-L-glutamate  (cytosol)
   Genes: eyy:EGYY_08790

6. Carbamoyl-phosphate:L-ornithine carbamoyltransferase, EC 2.1.3.3
   Ornithine + Carbamoylphosphate => Citrulline + Phosphate + H+  (cytosol)
   Genes: ele:Elen_0413 or ele:Elen_2708 or eyy:EGYY_18960 or eyy:EGYY_02300 or cthm:CFE_2606 or aeq:AEQU_0502 or pys:Py04_0738 or kcr:Kcr_0501

7. N-acetyl-L-citrulline amidohydrolase, EC 3.5.1.16
   N-Acetyl-L-citrulline + H2O <=> Acetate + Citrulline  (cytosol)
   Genes: srub:C2R22_07065

8. 2-N-acetyl-L-ornithine amidohydrolase, EC 3.5.1.14, 3.5.1.16
   H2O + N-Acetylornithine <=> Acetate + Ornithine  (cytosol)
   Genes: srub:C2R22_07065

9. L-Ornithine Ammonia-Lyase (Cyclizing; L-Proline-Forming), EC 4.3.1.12
   Ornithine => L-Proline + NH3  (cytosol)
   Genes: car:cauri_1343

10. 1-pyrroline-5-carboxylate reductase, EC 1.5.1.2
   L-Proline + NADP <=> 1-Pyrroline-5-carboxylate + NADPH + 2 H+  (cytosol)
   Genes: tphg:FUT81_06700 or ele:Elen_2285

11. 1-pyrroline-5-carboxylate reductase, EC 1.5.1.2
   NAD + L-Proline <=> NADH + 2 H+ + 1-Pyrroline-5-carboxylate  (cytosol)
   Genes: tphg:FUT81_06700 or ele:Elen_2285

12. Ornithine Decarboxylase, EC 4.1.1.17
   Ornithine + H+ => Putrescine + CO2  (cytosol)
   Genes: nsh:GXM_10276

13. ACETYLGLUTKIN-RXN, EC 2.7.2.8
   ATP + N-Acetyl-L-glutamate <=> ADP + n-acetylglutamyl-phosphate  (cytosol)
   Genes: ele:Elen_2342

14. N-Acetyl-G-Glutamyl-Phosphate Reductase, Irreversible, Mitochondrial, EC 1.2.1.38
   n-acetylglutamyl-phosphate + NADPH + H+ <=> 2-Acetamido-5-oxopentanoate + NADP + Phosphate  (cytosol)
   Genes: ele:Elen_2344

15. 2-N-acetyl-L-ornithine:2-oxoglutarate 5-aminotransferase, EC 2.6.1.11
   2-Oxoglutarate + N-Acetylornithine <=> L-Glutamate + 2-Acetamido-5-oxopentanoate  (cytosol)
   Genes: eyy:EGYY_08810

16. Amino-Acid N-Acetyltransferase, EC 2.3.1.1
   Acetyl-CoA + L-Glutamate => CoA + H+ + N-Acetyl-L-glutamate  (cytosol)
   Genes: eyy:EGYY_08790 or dov:DSCO28_16580 or eda:GWR55_04805

17. ATP-L-glutamate 5-phosphotransferase, EC 2.7.2.11
   ATP + L-Glutamate <=> ADP + L-Glutamyl 5-phosphate  (cytosol)
   Genes: gpa:GPA_00590

18. Glutamate-5-Semialdehyde Dehydrogenase, Glyoxysome, EC 1.2.1.41
   L-Glutamyl 5-phosphate + NADPH + H+ => L-Glutamate5-semialdehyde + NADP + Phosphate  (cytosol)
   Genes: eyy:EGYY_19880

19. L-erythro-4-Hydroxyglutamate:2-oxoglutarate aminotransferase, EC 2.6.1.1, 2.6.1.23
   (2S,4R)-2-amino-4-hydroxypentanedioate + 2-Oxoglutarate <=> (2R)-2-hydroxy-4-oxopentanedioate + L-Glutamate  (cytosol)
   Genes: eyy:EGYY_02660

20. AGMATINE-DEIMINASE-RXN, EC 3.5.3.12
   Agmatine + H2O => N-Carbamoylputrescine + NH3  (cytosol)
   Genes: aeq:AEQU_1879 or cbl:CLK_0321 or eyy:EGYY_08460 or ele:Elen_0412 or ele:Elen_0672

21. ARGININE-DEIMINASE-RXN, EC 3.5.3.6
   H2O + L-Arginine => NH3 + Citrulline  (cytosol)
   Genes: pht:BLM14_25645 or amic:Ami3637_09000 or aeq:AEQU_0501 or eyy:EGYY_18970 or ele:Elen_0153 or aeq:AEQU_0499

22. Creatinine amidohydrolase, EC 3.5.2.10
   Creatinine + H2O <=> Creatine  (cytosol)
   Genes: cbac:JI75_00585

23. N-Methylimidazolidine-2,4-dione amidohydrolase (ATP-hydrolysing), EC 3.5.2.14
   N-Methylhydantoin + 2 H2O + ATP => N-Carbamoylsarcosine + ADP + Phosphate + 2 H+  (cytosol)
   Genes: hra:EI982_06280 or noa:BKM31_08535 or bfz:BAU07_01415

24. N4-Acetylaminobutanal:NAD+ oxidoreductase, EC 1.2.1.3
   N4-Acetylaminobutanal + H2O + NAD <=> 4-Acetamidobutanoate + NADH + 2 H+  (cytosol)
   Genes: ele:Elen_1838 or eyy:EGYY_06650

25. 4-Aminobutyraldehyde:NAD+ oxidoreductase, EC 1.2.1.3
   4-Aminobutanal + H2O + NADP <=> GABA + NADPH + 2 H+  (cytosol)
   Genes: ele:Elen_1838 or eyy:EGYY_06650

26. 1-pyrroline dehydrogenase, EC 1.2.1.-, 1.2.1.19, 1.2.1.3
   H2O + NAD + 4-Aminobutanal <=> NADH + 2 H+ + GABA  (cytosol)
   Genes: ele:Elen_1838 or eyy:EGYY_06650

Subsystem: Arginine and proline metabolism